Transport, Inner Membrane in Parasynechococcus marenigrum WH 8102
Subsystem of KBase model GCF_000195975.1, a genome-scale metabolic model of Parasynechococcus marenigrum WH 8102. It holds 9 reactions and 6 genes.
The model file names no subsystems; reactions are grouped by the subsystem or pathway that their identifiers have in BiGG, VMH, KEGG or MetaCyc, so a group may be only a fragment of its pathway.

- L-Glutamate [extracellular space] + Na+ [extracellular space] ⇌ L-Glutamate [cytosol] + Na+ [cytosol]. Na+/glutamate symport, encoded by TX72_RS04360.
- H2O [cytosol] + ATP [cytosol] + Amylotriose [extracellular space] → ADP [cytosol] + Phosphate [cytosol] + H+ [cytosol] + Amylotriose [cytosol]. ATP phosphohydrolase (disaccharide-importing) (EC 3.6.3.18), encoded by TX72_RS06455 and TX72_RS06445 and TX72_RS06450.
- H2O [cytosol] + ATP [cytosol] + L-Aspartate [extracellular space] → ADP [cytosol] + Phosphate [cytosol] + L-Aspartate [cytosol] + H+ [cytosol]. ATP phosphohydrolase (polar-amino-acid-importing) (EC 3.6.3.21), encoded by TX72_RS04140.
- H2O [cytosol] + ATP [cytosol] + Maltose [extracellular space] → ADP [cytosol] + Phosphate [cytosol] + H+ [cytosol] + Maltose [cytosol]. Maltose-ABC transport (EC 3.6.3.18, 3.6.3.19, 3.A.1.1.-), encoded by TX72_RS06455 or (TX72_RS06445 and TX72_RS06450).
- H2O [cytosol] + ATP [cytosol] + L-Glutamate [extracellular space] → ADP [cytosol] + Phosphate [cytosol] + L-Glutamate [cytosol] + H+ [cytosol]. ATP phosphohydrolase (polar-amino-acid-importing) (EC 3.6.3.21), encoded by TX72_RS04140.
- H2O [cytosol] + ATP [cytosol] + BET [extracellular space] → ADP [cytosol] + Phosphate [cytosol] + H+ [cytosol] + BET [cytosol]. Glycine betaine transport via ABC system (EC 3.A.1.12.-), encoded by TX72_RS09625.
- H2O [cytosol] + ATP [cytosol] + L-Proline [extracellular space] → ADP [cytosol] + Phosphate [cytosol] + H+ [cytosol] + L-Proline [cytosol]. nonpolar-amino-acid-transporting ATPase (EC 3.6.3.22), encoded by TX72_RS09625.
- H2O [cytosol] + ATP [cytosol] + Maltohexaose [extracellular space] → ADP [cytosol] + Phosphate [cytosol] + H+ [cytosol] + Maltohexaose [cytosol]. maltohexaose transport via ABC system, encoded by TX72_RS06445 or TX72_RS06450 or TX72_RS06455.
- D-Glucose [extracellular space] + Phosphoenolpyruvate [cytosol] → Pyruvate [cytosol] + D-glucose-6-phosphate [cytosol]. D-glucose transport via PEP:Pyr PTS, no gene assigned.

Genes: TX72_RS04360, TX72_RS06455, TX72_RS06445, TX72_RS06450, TX72_RS04140, TX72_RS09625